Organism: Falsiroseomonas stagni DSM 19981. Proteins placed by automatic annotation (unreviewed entries).

Sub-pathway: L-threonine from L-aspartate
Step 1 of 5: aspartate kinase (EC 2.7.2.4). Genes: SAMN02745775_1011103 (A0A1I3YA05)
  L-aspartate + ATP = 4-phospho-L-aspartate + ADP [RHEA:23776]
Step 2 of 5: aspartate-semialdehyde dehydrogenase (EC 1.2.1.11). Genes: asd (SAMN02745775_101561, A0A1I3XR92)
  L-aspartate 4-semialdehyde + phosphate + NADP(+) = 4-phospho-L-aspartate + NADPH + H(+) [RHEA:24284]
Step 4 of 5: homoserine kinase (EC 2.7.1.39). Genes: thrB (SAMN02745775_101953, A0A1I3Y3W6)
  L-homoserine + ATP = O-phospho-L-homoserine + ADP + H(+) [RHEA:13985]
Step 5 of 5: threonine synthase (EC 4.2.3.1). Genes: SAMN02745775_11867 (A0A1I4ES12)
  O-phospho-L-homoserine + H2O = L-threonine + phosphate [RHEA:10840]

Not placed at a step:
Other members. Genes: SAMN02745775_11812 (A0A1I4ER82)

Pathway: L-threonine biosynthesis (amino-acid biosynthesis) in Falsiroseomonas stagni DSM 19981.
